UDP-N-acetyl-alpha-D-glucosamine biosynthesis in Rhodococcoides fascians

Class: Nucleotide-sugar biosynthesis. Proteins placed by automatic annotation (unreviewed entries).

Sub-pathway: UDP-N-acetyl-alpha-D-glucosamine from N-acetyl-alpha-D-glucosamine 1-phosphate
Step 1 of 1: UDP-N-acetylglucosamine diphosphorylase (EC 2.7.7.23); glucosamine-1-phosphate N-acetyltransferase (EC 2.3.1.157). Genes: glmU (A3Q41_02842, A0A143QLU4)
  N-acetyl-alpha-D-glucosamine 1-phosphate + UTP + H(+) = UDP-N-acetyl-alpha-D-glucosamine + diphosphate [RHEA:13509]
  alpha-D-glucosamine 1-phosphate + acetyl-CoA = N-acetyl-alpha-D-glucosamine 1-phosphate + CoA + H(+) [RHEA:13725]
